Organism: Cucumis sativus L.
Source: MapMan bin assignment (PLAZA 5.0)

Citrate shuttle (15):
CsaV3_1G000720, CsaV3_1G018420, CsaV3_1G038000, CsaV3_1G039740, CsaV3_1G041700, CsaV3_2G012760, CsaV3_2G024770, CsaV3_2G030720, CsaV3_3G007460, CsaV3_3G023610, CsaV3_4G017510, CsaV3_6G028610, CsaV3_6G031980, CsaV3_6G042760, CsaV3_7G035320

Acetyl-CoA generation (12):
CsaV3_1G016950, CsaV3_5G021900, CsaV3_5G034210, CsaV3_1G032330, CsaV3_1G046130, CsaV3_6G008320, CsaV3_3G021780, CsaV3_6G022400, CsaV3_7G024120, CsaV3_2G013320, CsaV3_4G000040, CsaV3_3G020130

Acetyl-CoA carboxylation (7):
CsaV3_4G029830, CsaV3_4G008750, CsaV3_6G002040, CsaV3_7G032620, CsaV3_2G003700, CsaV3_4G025950, CsaV3_5G023610

Plastidial synthase (ptFAS) system (16):
CsaV3_1G009790, CsaV3_6G001070, CsaV3_4G023750, CsaV3_7G034160, CsaV3_1G041340, CsaV3_1G042350, CsaV3_1G030920, CsaV3_2G002490, CsaV3_5G003990, CsaV3_2G004530, CsaV3_1G032580, CsaV3_7G026160, CsaV3_1G000160, CsaV3_6G005690, CsaV3_4G004790, CsaV3_2G025310

Mitochondrial synthase (mtFAS) system (11):
CsaV3_3G005880, CsaV3_UNG065510, CsaV3_1G036540, CsaV3_3G010390, CsaV3_3G010410, CsaV3_1G012760, CsaV3_6G003860, CsaV3_6G021630, CsaV3_1G015770, CsaV3_6G015580, CsaV3_3G010400

Endoplasmic reticulum-localized elongase (FAE) system (24):
CsaV3_3G048020 CsaV3_3G043140 CsaV3_6G037390 CsaV3_3G016490 CsaV3_2G025130 CsaV3_5G030680 CsaV3_4G036210 CsaV3_6G042500 CsaV3_2G011770 CsaV3_5G006600 CsaV3_1G033910 CsaV3_6G022090 CsaV3_1G031130 CsaV3_3G016480 CsaV3_3G006860 CsaV3_5G034300 CsaV3_5G006620 CsaV3_2G028410 CsaV3_2G028690 CsaV3_3G012730 CsaV3_3G016500 CsaV3_3G007660 CsaV3_5G026640 CsaV3_6G037400

Desaturation (31):
CsaV3_1G026760, CsaV3_1G026770, CsaV3_1G026780, CsaV3_1G028900, CsaV3_1G036250, CsaV3_2G010260, CsaV3_2G011470, CsaV3_2G025420, CsaV3_3G005230, CsaV3_3G007770, CsaV3_3G011020, CsaV3_3G029940, CsaV3_3G038870, CsaV3_3G039690, CsaV3_4G001630, CsaV3_4G001640, CsaV3_4G001650, CsaV3_4G001660, CsaV3_4G001670, CsaV3_4G001680, CsaV3_4G001690, CsaV3_4G017410, CsaV3_4G023720, CsaV3_4G029030, CsaV3_5G000250,
CsaV3_5G010230, CsaV3_6G008970, CsaV3_6G030990, CsaV3_6G033730, CsaV3_7G027430, CsaV3_7G027440

MapMan bin: Lipid metabolism > fatty acid biosynthesis
Identifier: 5.1
Parent bin: Lipid metabolism
Child terms with annotated genes: Lipid metabolism > fatty acid biosynthesis > citrate shuttle (15); Lipid metabolism > fatty acid biosynthesis > acetyl-CoA generation (12); Lipid metabolism > fatty acid biosynthesis > acetyl-CoA carboxylation (7); Lipid metabolism > fatty acid biosynthesis > plastidial fatty acid synthase (ptFAS) system (16); Lipid metabolism > fatty acid biosynthesis > mitochondrial fatty acid synthase (mtFAS) system (11); Lipid metabolism > fatty acid biosynthesis > endoplasmic reticulum-localized fatty acid elongase (FAE) system (24); Lipid metabolism > fatty acid biosynthesis > fatty acid desaturation (31)
